Organism: Marchantia polymorpha
Source: MapMan bin assignment (MapMan store resource 538)

Genes assigned to this bin (1):
- mapoly0167s0026

MapMan bin: Protein modification > phosphorylation > protein tyrosine phosphatase (PTP) superfamily > classical PTP phosphatase
Identifier: 18.4.24.1
Parent bin: Protein modification > phosphorylation > protein tyrosine phosphatase (PTP) superfamily
